Protein export - Nocardioides daphniae
KEGG pathway ndp03060
Organism: Nocardioides daphniae (Prokaryotes > Bacteria > Actinomycetota > Nocardioides)
Projected from a reference pathway through KEGG orthologs, so not all of it need apply to this organism.
Class: Genetic Information Processing > Folding, sorting and degradation

[Genes]
* secY (E2C04_13880): preprotein translocase subunit SecY [K03076]
* secE (E2C04_15190): preprotein translocase subunit SecE [K03073]
* secG (E2C04_08665): preprotein translocase subunit SecG [K03075]
* yajC (E2C04_08395): preprotein translocase subunit YajC [K03210]
* yidC (E2C04_17455): membrane protein insertase YidC [K03217]
* secA (E2C04_12755): preprotein translocase subunit SecA [K03070; EC 7.4.2.8]
* ffs (E2C04_16510): signal recognition particle sRNA small type [K01983]
* ftsY (E2C04_06120): signal recognition particle-docking protein FtsY [K03110]
* E2C04_06745: ArsA family ATPase [K01551; EC 7.3.2.7, 7.3.-.-]
* E2C04_09085: Sec-independent protein translocase subunit TatA [K03116]
* tatB (E2C04_12730): twin-arginine translocase subunit TatB [K03117]
* tatC (E2C04_09090): twin-arginine translocase subunit TatC [K03118]
* lepB (E2C04_06220): signal peptidase I [K03100; EC 3.4.21.89]
* lspA (E2C04_00645): signal peptidase II [K03101; EC 3.4.23.36]
* lspA (E2C04_07030): signal peptidase II [K03101; EC 3.4.23.36]
